One subsystem of EMBL GEMs Streptomyces pathocidini NRRL B 24287, a genome-scale metabolic model of Streptomyces pathocidini NRRL B 24287: 3 reactions and 2 genes.
The model file names no subsystems; reactions are grouped by the subsystem or pathway that their identifiers have in BiGG, VMH, KEGG or MetaCyc, so a group may be only a fragment of its pathway.

1. Glyoxalate carboligase, EC 4.1.1.47
   2 Glyoxylate + H+ → 2-Hydroxy-3-oxopropanoate + CO2  (cytosol)
   Genes: WP_055470725.1

2. Glycerate kinase, EC 2.7.1.31
   ATP + (R)-Glycerate → 3-Phospho-D-glycerate + ADP + H+  (cytosol)
   Genes: WP_079101375.1

3. OXACOAL, EC 6.2.1.8
   ATP + CoA + Oxalate → AMP + Oxalyl-CoA + Diphosphate  (cytosol)

Subsystem: Glyoxylate Metabolism